A KEGG organism pathway
Organism: Peromyscus leucopus (white-footed mouse) (Eukaryotes > Animals > Mammals > Rodents)
Genes are placed on KEGG's reference pathway by orthology. The organism may not use every step.

## Interactions and regulation (reference wiring, genes placed by orthology)
* Lama2/Lama1 binds Dag1.
* Dag1 binds Dag1.
* Dag1 binds Dmd (missing interaction).
* Dag1 binds the complex of Sgcd + Sgcg/Sgcz + Sgcb + Sgca/Sgce.
* Dmd binds Actg1/Actb/114684256 [ACTB_G1] (missing interaction).
* Cd55 indirectly activates Fyn and Abl1.
* Fyn activates Cav1 by phosphorylation.
* Abl1 activates Rac1/Rac2/Rac3.
* Sspn binds the complex of Sgcd + Sgcg/Sgcz + Sgcb + Sgca/Sgce.
* Cav3 binds Nos1.
* Nos1 binds the complex of Snta1/Sntb2/Sntb1 + Dtna + Dmd.
* Cd40lg activates Cd40.
* Cd80/Cd86 activates Cd28.
* Icam1 activates Itgal/Itgb2/114700344 [ITGB2].
* Casp8 activates Bid.
* Bid indirectly activates 114689745 [CYC] group (114689745 [CYC], 114693819 [CYC], 114695408 [CYC], 114697928 [CYC], 114700813 [CYC], 114703574 [CYC], 114709020 [CYC], 114710287 [CYC]).
* 114689745 [CYC] group activates Casp9.
* Casp9 activates Casp3.

## Genes
* Casp3 (114693817): caspase-3 isoform X1 [K02187; EC 3.4.22.56]
* Cd40 (114692638): tumor necrosis factor receptor superfamily member 5 isoform X1 [K03160]
* Cd40lg (114707230): CD40 ligand [K03161]
* Eif4g1 (114683325): translation initiation factor 4G [K03260]
* 114696715: translation initiation factor 4G [K03260]
* Eif4g3 (114697198): translation initiation factor 4G [K03260]
* Eif4g2 (114697571): translation initiation factor 4G [K03260]
* Cd55 (114696966): complement decay-accelerating factor isoform X1 [K04006]
* Rac1 (114707535): ras-related C3 botulinum toxin substrate 1 isoform X1 [K04392]
* Casp8 (114704437): caspase-8 [K04398; EC 3.4.22.61]
* Casp9 (114700859): caspase-9 isoform X1 [K04399; EC 3.4.22.62]
* Ccnd1 (114694498): G1/S-specific cyclin-D1 isoform X2 [K04503]
* Bid (114700736): BH3-interacting domain death agonist [K04726]
* Cd80 (114701488): T-lymphocyte activation antigen CD80 [K05412]
* Cd86 (114687676): T-lymphocyte activation antigen CD86 isoform X1 [K05413]
* Lama2 (114698613): laminin subunit alpha-2 isoform X1 [K05637]
* Lama1 (114704074): LOW QUALITY PROTEIN: laminin subunit alpha-1 [K05637]
* Actg1 (114680598): LOW QUALITY PROTEIN: actin, cytoplasmic 2 [K05692]
* 114684256: actin, cytoplasmic 2-like [K05692]
* Actb (114705499): actin, cytoplasmic 1 [K05692]
* Fyn (114696882): tyrosine-protein kinase Fyn isoform X1 [K05703; EC 2.7.10.2]
* Itgal (114704367): integrin alpha-L isoform X1 [K05718]
* Dag1 (114705218): dystroglycan [K06265]
* Cav1 (114694722): caveolin-1 [K06278]
* Itgb2 (114696529): integrin beta-2 [K06464]
* 114700344: integrin beta-2-like protein isoform X1 [K06464]
* Cd28 (114682485): T-cell-specific surface glycoprotein CD28 [K06470]
* Icam1 (114695207): intercellular adhesion molecule 1 isoform X1 [K06490]
* Abl1 (114703784): tyrosine-protein kinase ABL1 isoform X1 [K06619; EC 2.7.10.2]
* 114682640: class I histocompatibility antigen, Gogo-A*0501 alpha chain-like [K06751]
* 114682644: H-2 class I histocompatibility antigen, Q10 alpha chain-like [K06751]
* 114682645: H-2 class I histocompatibility antigen, Q10 alpha chain-like isoform X1 [K06751]
* 114682649: HLA class I histocompatibility antigen, alpha chain F-like isoform X3 [K06751]
* 114682653: class I histocompatibility antigen, Gogo-B*0103 alpha chain-like [K06751]
* 114682654: HLA class I histocompatibility antigen, alpha chain F-like [K06751]
* 114682655: HLA class I histocompatibility antigen, alpha chain G [K06751]
* 114682656: popy Class I histocompatibility antigen, A-1 alpha chain-like isoform X1 [K06751]
* 114682666: class I histocompatibility antigen, Non-RT1.A alpha-1 chain-like isoform X1 [K06751]
* 114682671: class I histocompatibility antigen, Gogo-A*0201 alpha chain-like [K06751]
* 114682672: patr class I histocompatibility antigen, CH28 alpha chain-like [K06751]
* 114682673: H-2 class I histocompatibility antigen, Q10 alpha chain-like [K06751]
* 114682677: class I histocompatibility antigen, Non-RT1.A alpha-1 chain-like [K06751]
* 114682685: patr class I histocompatibility antigen, A-126 alpha chain isoform X1 [K06751]
* 114682688: saoe class I histocompatibility antigen, A alpha chain-like [K06751]
* 114686366: H-2 class I histocompatibility antigen, Q10 alpha chain-like isoform X10 [K06751]
* 114687018: H-2 class I histocompatibility antigen, Q10 alpha chain-like isoform X1 [K06751]
* 114687019: H-2 class I histocompatibility antigen, D-37 alpha chain-like [K06751]
* 114687020: H-2 class I histocompatibility antigen, Q10 alpha chain-like isoform X1 [K06751]
* 114687933: H-2 class I histocompatibility antigen, Q10 alpha chain-like isoform X1 [K06751]
* 114687935: RT1 class I histocompatibility antigen, AA alpha chain-like isoform X1 [K06751]
* 114688482: H-2 class I histocompatibility antigen, Q10 alpha chain-like [K06751]
* 114688490: class I histocompatibility antigen, Gogo-OKO alpha chain-like [K06751]
* 114688492: patr class I histocompatibility antigen, A-126 alpha chain-like [K06751]
* 114688790: H-2 class I histocompatibility antigen, Q10 alpha chain-like isoform X1 [K06751]
* 114688816: LOW QUALITY PROTEIN: H-2 class I histocompatibility antigen, K-B alpha chain-like [K06751]
* 114688817: H-2 class I histocompatibility antigen, alpha chain-like isoform X1 [K06751]
* 114705846: RT1 class I histocompatibility antigen, AA alpha chain-like isoform X1 [K06751]
* 114686347: HLA class II histocompatibility antigen, DP alpha 1 chain isoform X1 [K06752]
* 114686357: HLA class II histocompatibility antigen, DP beta 1 chain isoform X1 [K06752]
* 114686361: HLA class II histocompatibility antigen, DO alpha chain isoform X1 [K06752]
* 114686362: class II histocompatibility antigen, M beta 1 chain [K06752]
* 114686363: class II histocompatibility antigen, M alpha chain isoform X1 [K06752]
* 114689124: rano class II histocompatibility antigen, A beta chain [K06752]
* 114689125: HLA class II histocompatibility antigen, DO beta chain isoform X1 [K06752]
* 114705818: H-2 class II histocompatibility antigen, I-E beta chain isoform X1 [K06752]
* 114705822: H-2 class II histocompatibility antigen, A-K alpha chain [K06752]
* 114705823: H-2 class II histocompatibility antigen, A-F alpha chain [K06752]
* 114705840: H-2 class II histocompatibility antigen, I-E beta chain [K06752]
* 114705842: H-2 class II histocompatibility antigen, E-D beta chain-like [K06752]
* 114705843: H-2 class II histocompatibility antigen, A beta chain [K06752]
* 114705896: H-2 class II histocompatibility antigen, E-K alpha chain [K06752]
* Cxadr (114701928): LOW QUALITY PROTEIN: coxsackievirus and adenovirus receptor [K06788]
* Prf1 (114704726): perforin-1 [K07818]
* Rac2 (114694231): ras-related C3 botulinum toxin substrate 2 [K07860]
* Rac3 (114680645): ras-related C3 botulinum toxin substrate 3 isoform X1 [K07861]
* 114689745: cytochrome c [K08738]
* 114693819: cytochrome c [K08738]
* 114695408: cytochrome c [K08738]
* 114697928: cytochrome c [K08738]
* 114700813: cytochrome c [K08738]
* 114703574: cytochrome c [K08738]
* 114709020: cytochrome c [K08738]
* 114710287: cytochrome c [K08738]
* Dmd (114701667): dystrophin isoform X2 [K10366]
* Sgcd (114706377): delta-sarcoglycan [K12563]
* Sgcg (114693822): gamma-sarcoglycan [K12564]
* Sgca (114692898): alpha-sarcoglycan [K12565]
* Sgcb (114684973): beta-sarcoglycan [K12566]
* Cav3 (114689585): caveolin-3 [K12959]
* Nos1 (114699651): nitric oxide synthase, brain isoform X2 [K13240; EC 1.14.13.39]
* 114708688: myosin heavy chain 6/7 [K17751]
* 114708693: myosin heavy chain 6/7 [K17751]
* Sspn (114708394): sarcospan isoform X1 [K22194]
* Snta1 (114706518): alpha-1-syntrophin [K24063]
* Sntb2 (114683427): beta-2-syntrophin [K24064]
* Sntb1 (114694831): beta-1-syntrophin [K24064]
* Dtna (114705682): dystrobrevin alpha isoform X3 [K26998]
* Sgce (114693446): epsilon-sarcoglycan isoform X1 [K27061]
* Sgcz (114695158): zeta-sarcoglycan [K27062]

Name of this pathway: Viral myocarditis - Peromyscus leucopus (white-footed mouse)
KEGG pathway pleu05416
Class: Human Diseases > Cardiovascular disease
